MapMan bin: Cytoskeleton > microtubular network
Species: Galdieria sulphuraria
Database: MapMan bin assignment (Mercator4 X4, Ensembl Plants 39)
Identifier: 20.1
Parent bin: Cytoskeleton
Child terms with annotated genes: Cytoskeleton > microtubular network > alpha-beta-Tubulin heterodimer (7); Cytoskeleton > microtubular network > microtubule Tubulin heterodimer formation (3); Cytoskeleton > microtubular network > Kinesin microtubule-based motor protein activities (9)

Cytoskeleton > microtubular network > alpha-beta-Tubulin heterodimer (7):
- Gasu_07660 (tubulin)
- Gasu_13780 (tubulin)
- Gasu_13800 (tubulin)
- Gasu_37480 (tubulin)
- Gasu_42100 (tubulin)
- Gasu_52960 (tubulin)
- Gasu_52980 (tubulin)

Cytoskeleton > microtubular network > microtubule Tubulin heterodimer formation (3):
- Gasu_22430 (tubulin)
- Gasu_24900 (tubulin family protein)
- Gasu_25380 (tubulin family protein)

Cytoskeleton > microtubular network > Kinesin microtubule-based motor protein activities (9):
Gasu_17000 Gasu_20570 Gasu_25080 Gasu_28290 Gasu_31760 Gasu_41630 Gasu_46990 Gasu_50840 Gasu_58020
